Arginine and proline metabolism in Legionella drozanskii LLAP 1 ATCC 700990
Subsystem of EMBL GEMs Legionella drozanskii LLAP 1 ATCC 700990, a genome-scale metabolic model of Legionella drozanskii LLAP 1 ATCC 700990. It holds 27 reactions and 21 genes.
The model file names no subsystems; reactions are grouped by the subsystem or pathway that their identifiers have in BiGG, VMH, KEGG or MetaCyc, so a group may be only a fragment of its pathway.

1. 4-aminobutyrate transaminase (ABTA), EC 2.6.1.19
   4-Aminobutanoate + 2-Oxoglutarate -> L-Glutamate + Succinic semialdehyde  (cytosol)
   Genes: WP_058497070.1

2. N-acetylglutamate synthase (ACGS), EC 2.3.1.1
   Acetyl-CoA + L-Glutamate -> N-Acetyl-L-glutamate + CoA + H+  (cytosol)

3. Acetylornithine transaminase (ACOTA), EC 2.6.1.11
   N2-Acetyl-L-ornithine + 2-Oxoglutarate <-> N-Acetyl-L-glutamate 5-semialdehyde + L-Glutamate  (cytosol)
   Genes: WP_058497070.1

4. N-acetylornithine deacetylase (NACODA)
   N-Acetyl-L-glutamate 5-semialdehyde + H2O -> Acetate + L-Glutamate 5-semialdehyde  (cytosol)
   Genes: WP_058495672.1

5. L-glutamate 5-semialdehyde dehydratase (spontaneous) (G5SADs)
   L-Glutamate 5-semialdehyde -> 1-Pyrroline-5-carboxylate + H+ + H2O  (cytosol)
   Genes: none (spontaneous)

6. 1-pyrroline-5-carboxylate dehydrogenase (P5CD), EC 1.5.1.12
   1-Pyrroline-5-carboxylate + 2 H2O + NAD+ -> L-Glutamate + H+ + NADH  (cytosol)
   Genes: WP_058494773.1

7. Glutamate 5-kinase (GLU5K), EC 2.7.2.11
   ATP + L-Glutamate -> ADP + L-Glutamate 5-phosphate  (cytosol)
   Genes: WP_058497094.1

8. Glutamate-5-semialdehyde dehydrogenase (G5SD), EC 1.2.1.41
   L-Glutamate 5-phosphate + H+ + NADPH -> L-Glutamate 5-semialdehyde + NADP+ + Phosphate  (cytosol)
   Genes: WP_058497093.1

9. Pyrroline-5-carboxylate reductase (P5CR), EC 1.5.1.2
   1-Pyrroline-5-carboxylate + 2 H+ + NADPH -> NADP+ + L-Proline  (cytosol)
   Genes: WP_058496630.1

10. Proline dehydrogenase (PROD2), EC 1.5.99.8
   FAD + L-Proline -> 1-Pyrroline-5-carboxylate + FADH2 + H+  (cytosol)
   Genes: WP_058494773.1

11. Succinate-semialdehyde dehydrogenase (NAD) (SSALx), EC 1.2.1.24
   H2O + NAD+ + Succinic semialdehyde -> 2 H+ + NADH + Succinate  (cytosol)
   Genes: WP_058494445.1 or WP_058494488.1

12. Succinate-semialdehyde dehydrogenase (NADP) (SSALy), EC 1.2.1.79
   H2O + NADP+ + Succinic semialdehyde -> 2 H+ + NADPH + Succinate  (cytosol)
   Genes: WP_058494445.1 or WP_058494488.1 or WP_058496417.1

13. Acetylornithine deacetylase (ACODA), EC 3.5.1.16
   N2-Acetyl-L-ornithine + H2O -> Acetate + Ornithine  (cytosol)
   Genes: WP_058495672.1

14. Ornithine carbamoyltransferase (OCBT), EC 2.1.3.3
   Carbamoyl phosphate + Ornithine <-> L-Citrulline + H+ + Phosphate  (cytosol)

15. Argininosuccinate synthase (ARGSS), EC 6.3.4.5
   L-Aspartate + ATP + L-Citrulline -> AMP + N(omega)-(L-Arginino)succinate + H+ + Diphosphate  (cytosol)
   Genes: WP_058495232.1

16. Argininosuccinate lyase (ARGSL), EC 4.3.2.1
   N(omega)-(L-Arginino)succinate <-> L-Arginine + Fumarate  (cytosol)
   Genes: WP_058495231.1

17. Arginine decarboxylase (ARGDC), EC 4.1.1.19
   L-Arginine + H+ -> Agmatine + CO2  (cytosol)
   Genes: WP_058495506.1

18. Arginine succinyltransferase (AST), EC 2.3.1.109
   L-Arginine + Succinyl-CoA -> CoA + H+ + N2-Succinyl-L-arginine  (cytosol)
   Genes: WP_058494779.1

19. Succinylarginine dihydrolase (SADH), EC 3.5.3.23
   2 H+ + 2 H2O + N2-Succinyl-L-arginine -> CO2 + 2 Ammonium + N2-Succinyl-L-ornithine  (cytosol)
   Genes: WP_058494781.1

20. Succinylornithine transaminase (SOTA), EC 2.6.1.81
   2-Oxoglutarate + N2-Succinyl-L-ornithine -> L-Glutamate + N2-Succinyl-L-glutamate 5-semialdehyde  (cytosol)
   Genes: WP_058494781.1

21. Succinylglutamic semialdehyde dehydrogenase (SGSAD), EC 1.2.1.71
   H2O + NAD+ + N2-Succinyl-L-glutamate 5-semialdehyde -> 2 H+ + NADH + N2-Succinyl-L-glutamate  (cytosol)
   Genes: WP_058494780.1

22. Succinylglutamate desuccinylase (SGDS), EC 3.5.1.96
   H2O + N2-Succinyl-L-glutamate -> L-Glutamate + Succinate  (cytosol)

23. Ornithine cyclodeaminase (ORNCD), EC 4.3.1.12
   Ornithine -> Ammonium + L-Proline  (cytosol)
   Genes: WP_058496117.1

24. Ornithine transaminase (ORNTA), EC 2.6.1.13
   2-Oxoglutarate + Ornithine -> L-Glutamate + L-Glutamate 5-semialdehyde  (cytosol)
   Genes: WP_058497070.1

25. Aminopeptidase (pro-gly) (AMPTASEPG)
   H2O + L-Prolinylglycine -> Glycine + L-Proline  (cytosol)
   Genes: WP_058495890.1 or WP_058496484.1 or WP_058496488.1

26. Arginine decarboxylase (ARGDCpp), EC 4.1.1.19
   L-Arginine + H+ -> Agmatine + CO2  (periplasm)
   Genes: WP_058495506.1

27. Carbamoyl-phosphate synthase (glutamine-hydrolysing) (CBPS), EC 6.3.5.5
   2 ATP + L-Glutamine + H2O + Bicarbonate -> 2 ADP + Carbamoyl phosphate + L-Glutamate + 2 H+ + Phosphate  (cytosol)
   Genes: WP_058496480.1 or WP_058496641.1 or (WP_058496480.1 and WP_058496641.1)

Genes: WP_058497070.1, WP_058495672.1, WP_058495890.1, WP_058496484.1, WP_058496488.1, WP_058495506.1, WP_058495231.1, WP_058495232.1, WP_058494779.1, WP_058496480.1, WP_058496641.1, WP_058497093.1, WP_058497094.1, WP_058496117.1, WP_058494773.1, WP_058496630.1, WP_058494781.1, WP_058494780.1, WP_058494445.1, WP_058494488.1, WP_058496417.1